EMBL GEMs Agrococcus jejuensis DSM 22002: Exchange and demand reactions
Organism: Agrococcus jejuensis DSM 22002
143 reactions.

Boundary reactions, extracellular space, both ways: (R)-Propane-1,2-diol; D-Glucose; H2O; H+; 2-Phosphoglycolate; 3,4-Dihydroxybenzoate; L-Leucine; 3 Hydroxyphenylacetic acid; Chloride; L-Arabinose; L Arabinitol; Acetaldehyde; Choline; Phosphate; O-Acetyl-L-serine; R Acetoin; Acetyl-cystine-bimane; Adenosine; Inosine; Ammonium; Adenine; Agmatine; 2-Oxoglutarate; L-Malate; D-Alanyl-D-alanine; L-Asparagine; L-Cysteine; D-Alanine; L-Glutamine; L-Threonine; L-Arginine; Allantoin; Cys-Gly; Maltose; N-Acetyl-D-glucosamine(anhydrous)N-Acetylmuramic acid; D Arabinose; Fe3+; L-Lysine; Ornithine; Potassium; L-Proline; Cellobiose; Bimane; R R 2 3 Butanediol; Benzoate; Calcium; Citrate; Magnesium; Mn2+; Co2+; Zinc; Succinate; Formate; Oxalate; CO2; L-Carnitine; Cytosine; Cu2+; O2; Cytidine; Deoxyadenosine; Decanoate (n-C10:0); Dodecanoate (n-C12:0); Dihydroxyacetone; D-Galacturonate; Hexadecanoate (n-C16:0); Ethanolamine; Fe2+; Fe-enterobactin; Folate; D-Fructose; D-Fructuronate; Fumarate; D-Galactose; L-Galactonate; D-Galactarate; Reduced glutathione; D-Gluconate; D Gluconate; D-Glucuronate; Beta-1,3/1,4-glucan (Barley, n=6, Glc beta1->3,4 Glc); Beta-1,3/1,4-glucan (Barley, n=4, Glc beta1->3,4 Glc); Glycine betaine; Glycerol; Guanosine; Oxidized glutathione; Hydrogen peroxide; Guanine; Hydrogen sulfide; 3-hydroxycinnamic acid; Protoheme; Hexanesulfonate; 4-Hydroxyphenylacetate; Hypoxanthine; Taurine; Isocitrate; Indole 3 acetaldehyde; L-Idonate; Myo-Inositol; Lactose; L-Lactate; D-Malate; Maltoheptaose; D-Mannose 1-phosphate; D-Mannose 6-phosphate; Two linked disacharide pentapeptide murein units (uncrosslinked, middle of chain); Two disacharide linked murein units, pentapeptide crosslinked tetrapeptide (A2pm->D-ala) (middle of chain); Two disacharide linked murein units, pentapeptide corsslinked tripeptide (A2pm->A2pm) (middle of chain); Three linked disacharide pentapeptide murein units (uncrosslinked, middle of chain); Three disacharide linked murein units (pentapeptide crosslinked tetrapeptide (A2pm->D-ala) tetrapeptide corsslinked tetrapeptide (A2pm->D-ala)) (middle of chain); L-Methionine; D-Mannitol; Undecaprenyl-diphospho-N-acetylmuramoyl-(N-acetylglucosamine)-L-ala-D-glu-meso-2,6-diaminopimeloyl-D-ala-D-ala; Undecaprenyl diphosphate; Methanesulfonate; NMN; UMP; Undecaprenyl diphosphate galactose-rhamnose-mannose-abequose-acetyl; Octanoate (n-C8:0); Phenylacetaldehyde; (R)-Pantothenate; L-Prolinylglycine; Putrescine; Pyridoxine; Sulfate; Raffinose; Spermidine; D-Ribose; Salmochelin-S4; D-Sorbitol; Shikimate; Sulfite; Sulfur; Sucrose; L-tartrate; Thiamin; Trehalose; Thiosulfate; Trithionate; Uracil; Xanthosine; D-Xylose.
Boundary reactions, cytosol, leaves the system: Siroheme.